A KEGG organism pathway
Organism: Bubalus kerabau (carabao) (Eukaryotes > Animals > Mammals > Artiodactyla)
Projected from a reference pathway through KEGG orthologs, so not all of it need apply to this organism.
Only part of this genome's gene assignments is listed here.

[Interactions and regulation (reference wiring, genes placed by orthology)]
NFS1 activates TST/MPST.
TST/MPST activates MOCS3.
CTU1/129631740 [CTU1] activates CTU2.
NFS1 activates MOCS3.
URM1 activates MOCS3.
MOCS2 binds MOCS3.

[Genes]
TST (129647017): thiosulfate/3-mercaptopyruvate sulfurtransferase [K01011; EC 2.8.1.1, 2.8.1.2]
MPST (129647024): thiosulfate/3-mercaptopyruvate sulfurtransferase [K01011; EC 2.8.1.1, 2.8.1.2]
MOCS2 (129633335): molybdopterin synthase catalytic subunit [K03635; EC 2.8.1.12]
NFS1 (129625891): cysteine desulfurase [K04487; EC 2.8.1.7]
MOCS3 (129626103): adenylyltransferase and sulfurtransferase [K11996; EC 2.7.7.80, 2.8.1.11]
URM1 (129623605): ubiquitin related modifier 1 [K12161]
129631740: cytoplasmic tRNA 2-thiolation protein 1 [K14168; EC 2.7.7.-]
CTU1 (129631745): cytoplasmic tRNA 2-thiolation protein 1 [K14168; EC 2.7.7.-]
CTU2 (129632602): cytoplasmic tRNA 2-thiolation protein 2 [K14169]

Name of this pathway: Sulfur relay system - Bubalus kerabau (carabao)
KEGG pathway bke04122
Class: Genetic Information Processing > Folding, sorting and degradation
